A KEGG organism pathway
Organism: Sphingorhabdus sp. YGSMI21 (Prokaryotes > Bacteria > Alphaproteobacteria > Sphingorhabdus)
Genes are placed on KEGG's reference pathway by orthology. The organism may not use every step.

Reaction sequence 1 (genes listed for only part of it):
Step 1: Chorismate <=> 4-Hydroxybenzoate. Reaction R01302. No gene is listed for this step.
Step 2: 4-Hydroxybenzoate + all-trans-Polyprenyl diphosphate => 4-Hydroxy-3-polyprenylbenzoate. all-trans-Polyprenyl diphosphate + 4-Hydroxybenzoate <=> 4-Hydroxy-3-polyprenylbenzoate + Diphosphate (R05000, EC 2.5.1.39). Catalysed by 4-hydroxybenzoate polyprenyltransferase: CHN51_10775.
Step 3: 4-Hydroxy-3-polyprenylbenzoate => 2-Polyprenylphenol. 2-Polyprenylphenol + CO2 <=> 4-Hydroxy-3-polyprenylbenzoate (R04985, EC 4.1.1.98). Catalysed by flavin prenyltransferase: CHN51_06875.
Step 4: 2-Polyprenylphenol => 2-Polyprenyl-6-hydroxyphenol. Reaction R08768. No gene is listed for this step.
Step 5: 2-Polyprenyl-6-hydroxyphenol => 2-Polyprenyl-6-methoxyphenol. 2-Polyprenyl-6-hydroxyphenol + S-Adenosyl-L-methionine <=> 2-Polyprenyl-6-methoxyphenol + S-Adenosyl-L-homocysteine (R08769, EC 2.1.1.222). Catalysed by 2-polyprenyl-6-hydroxyphenyl methylase / 3-demethylubiquinone-9 3-methyltransferase: CHN51_06395.
Step 6: 2-Polyprenyl-6-methoxyphenol => 2-Methoxy-6-all-trans-polyprenyl-1,4-benzoquinol. 2-Polyprenyl-6-methoxyphenol + Oxygen <=> 2-Methoxy-6-all-trans-polyprenyl-1,4-benzoquinol + H2O (R12658, EC 1.14.13.-). Catalysed by 2-octaprenyl-6-methoxyphenol hydroxylase: CHN51_11170.
Step 7: 2-Methoxy-6-all-trans-polyprenyl-1,4-benzoquinol => 5-Methoxy-2-methyl-3-(all-trans-polyprenyl)benzene-1,4-diol. S-Adenosyl-L-methionine + 2-Methoxy-6-all-trans-polyprenyl-1,4-benzoquinol <=> S-Adenosyl-L-homocysteine + 5-Methoxy-2-methyl-3-(all-trans-polyprenyl)benzene-1,4-diol (R09737, EC 2.1.1.201). Catalysed by demethylmenaquinone methyltransferase / 2-methoxy-6-polyprenyl-1,4-benzoquinol methylase: ubiE (CHN51_08415).
Step 8: 5-Methoxy-2-methyl-3-(all-trans-polyprenyl)benzene-1,4-diol => 3-Demethylubiquinol. 5-Methoxy-2-methyl-3-(all-trans-polyprenyl)benzene-1,4-diol + Reduced acceptor + Oxygen <=> 3-Demethylubiquinol + Acceptor + H2O (R12067, EC 1.14.99.60). Catalysed by 3-demethoxyubiquinol 3-hydroxylase: CHN51_06360.
Step 9: 3-Demethylubiquinol => Ubiquinol. S-Adenosyl-L-methionine + 3-Demethylubiquinol <=> S-Adenosyl-L-homocysteine + Ubiquinol (R12657, EC 2.1.1.64). Catalysed by 2-polyprenyl-6-hydroxyphenyl methylase / 3-demethylubiquinone-9 3-methyltransferase: CHN51_06395.

Further reactions:
Demethylmenaquinol => Menaquinol. Demethylmenaquinol + S-Adenosyl-L-methionine <=> Menaquinol + S-Adenosyl-L-homocysteine (R09736, EC 2.1.1.163). Catalysed by demethylmenaquinone methyltransferase / 2-methoxy-6-polyprenyl-1,4-benzoquinol methylase: ubiE.
Phylloquinone => Phylloquinol. Phylloquinone + NADH + H+ <=> Phylloquinol + NAD+ (R03816, EC 1.6.5.2). Catalysed by NAD(P)H dehydrogenase (quinone): CHN51_17325.
Links 2-Polyprenyl-3-methyl-6-methoxy-1,4-benzoquinone and 2-Polyprenyl-3-methyl-5-hydroxy-6-methoxy-1,4-benzoquinone. 2-Polyprenyl-3-methyl-6-methoxy-1,4-benzoquinone + Reduced acceptor + Oxygen <=> 2-Polyprenyl-3-methyl-5-hydroxy-6-methoxy-1,4-benzoquinone + Acceptor + H2O (R08775, EC 1.14.13.-). Catalysed by 3-demethoxyubiquinol 3-hydroxylase: CHN51_06360.
Menaquinone => Menaquinol. Menaquinone + H+ + NADH <=> Menaquinol + NAD+ (R02964, EC 1.6.5.2). Catalysed by NAD(P)H dehydrogenase (quinone): CHN51_17325.
3-(4-Hydroxyphenyl)pyruvate => Homogentisate. 3-(4-Hydroxyphenyl)pyruvate + Oxygen <=> Homogentisate + CO2 (R02521, EC 1.13.11.27). Catalysed by 4-hydroxyphenylpyruvate dioxygenase: hppD (CHN51_07995).
2-Polyprenyl-6-methoxyphenol + Oxygen <=> 2-Polyprenyl-6-methoxy-1,4-benzoquinone + H2O (R08773, EC 1.14.13.-). Catalysed by 2-octaprenyl-6-methoxyphenol hydroxylase: CHN51_11170.
2-Polyprenyl-6-methoxy-1,4-benzoquinone + S-Adenosyl-L-methionine <=> 2-Polyprenyl-3-methyl-6-methoxy-1,4-benzoquinone + S-Adenosyl-L-homocysteine (R08774). Catalysed by demethylmenaquinone methyltransferase / 2-methoxy-6-polyprenyl-1,4-benzoquinol methylase: ubiE.

This pathway is Ubiquinone and other terpenoid-quinone biosynthesis - Sphingorhabdus sp. YGSMI21.
KEGG pathway sphy00130
Class: Metabolism > Metabolism of cofactors and vitamins

Ubiquinone (UQ), also called coenzyme Q, and plastoquinone (PQ) are electron carriers in oxidative phosphorylation and photosynthesis, respectively. The quinoid nucleus of ubiquinone is derived from the shikimate pathway; 4-hydroxybenzoate is directly formed from chorismate in bacteria, while it can be formed from either chorismate or tyrosine in yeast. The following biosynthesis of terpenoid moiety involves reactions of prenylation, decarboxylation, and three hydroxylations alternating with three methylations. The order of these reactions are somewhat different between bacteria and yeast. Phylloquinone (vitamin K1), menaquinone (vitamin K2), and tocopherol (vitamin E) are fat-soluble vitamins. Phylloquinone is a compound present in all photosynthetic plants serving as a cofactor for photosystem I-mediated electron transport. Menaquinone is an obligatory component of the electron-transfer pathway in bacteria.
